Organism: Pseudalgibacter alginicilyticus. Proteins placed by automatic annotation (unreviewed entries).

Sub-pathway: glycine from L-serine
Step 1 of 1: glycine hydroxymethyltransferase (EC 2.1.2.1). Genes: glyA (APS56_03700, A0A0P0D6H9)
  (6R)-5,10-methylene-5,6,7,8-tetrahydrofolate + glycine + H2O = (6S)-5,6,7,8-tetrahydrofolate + L-serine [RHEA:15481]

Pathway: glycine biosynthesis (amino-acid biosynthesis) in Pseudalgibacter alginicilyticus.
